Murein Biosynthesis in Thermanaerothrix daxensis GNS 1
Subsystem of EMBL GEMs Thermanaerothrix daxensis GNS 1, a genome-scale metabolic model of Thermanaerothrix daxensis GNS 1. It holds 5 reactions and 4 genes.
The model file names no subsystems; reactions are grouped by the subsystem or pathway that their identifiers have in BiGG, VMH, KEGG or MetaCyc, so a group may be only a fragment of its pathway.

1. Murein polymerizing transglycosylase (MPTG)
   2 Undecaprenyl-diphospho-N-acetylmuramoyl-(N-acetylglucosamine)-L-ala-D-glu-meso-2,6-diaminopimeloyl-D-ala-D-ala [cytosol] -> 2 H+ [cytosol] + 2 Undecaprenyl diphosphate [cytosol] + Two linked disacharide pentapeptide murein units (uncrosslinked, middle of chain) [periplasm]
   Genes: WP_054520846.1 or WP_054522659.1

2. Murein crosslinking transpeptidase 1A:(A2pm->D-ala) (periplasm) (MCTP1App)
   Two linked disacharide pentapeptide murein units (uncrosslinked, middle of chain) -> D-Alanine + Two disacharide linked murein units, pentapeptide crosslinked tetrapeptide (A2pm->D-ala) (middle of chain)  (periplasm)
   Genes: WP_054520508.1 or WP_054522197.1

3. Murein D,D-carboxypeptidase (murein5px4p) (periplasm) (MDDCP1pp), EC 3.4.16.4
   H2O + Two disacharide linked murein units, pentapeptide crosslinked tetrapeptide (A2pm->D-ala) (middle of chain) -> D-Alanine + Two disacharide linked murein units, tetrapeptide corsslinked tetrapeptide (A2pm->D-ala) (middle of chain)  (periplasm)

4. Murein crosslinking transpeptidase 1B:(A2pm->A2pm) (periplasm) (MCTP1Bpp)
   Two linked disacharide pentapeptide murein units (uncrosslinked, middle of chain) -> D-Alanyl-D-alanine + Two disacharide linked murein units, pentapeptide corsslinked tripeptide (A2pm->A2pm) (middle of chain)  (periplasm)
   Genes: WP_054522197.1

5. Murein L,D-carboxypeptidase (murein5px3p) (periplasm) (MLDCP3App), EC 3.4.17.13
   H2O + Two disacharide linked murein units, pentapeptide corsslinked tripeptide (A2pm->A2pm) (middle of chain) -> D-Alanyl-D-alanine + Two disacharide linked murein units, tripeptide crosslinked tripeptide (A2pm->A2pm) (middle of chain)  (periplasm)